Organism: Rugosibacter aromaticivorans. Proteins placed by automatic annotation (unreviewed entries).

Sub-pathway: L-histidine from 5-phospho-alpha-D-ribose 1-diphosphate
Step 1 of 9: ATP phosphoribosyltransferase (EC 2.4.2.17). Genes: hisG (PG1C_10245, A0A0C5JQU4)
  1-(5-phospho-beta-D-ribosyl)-ATP + diphosphate = 5-phospho-alpha-D-ribose 1-diphosphate + ATP [RHEA:18473]
Step 2 of 9: phosphoribosyl-ATP diphosphatase (EC 3.6.1.31). Genes: hisE (PG1C_10125, A0A0C5JAI4)
  1-(5-phospho-beta-D-ribosyl)-ATP + H2O = 1-(5-phospho-beta-D-ribosyl)-5'-AMP + diphosphate + H(+) [RHEA:22828]
Step 3 of 9: phosphoribosyl-AMP cyclohydrolase (EC 3.5.4.19); phosphoribosyl-ATP diphosphatase (EC 3.6.1.31). Genes: hisI (PG1C_10130, A0A0C5J9T4)
  1-(5-phospho-beta-D-ribosyl)-5'-AMP + H2O = 1-(5-phospho-beta-D-ribosyl)-5-[(5-phospho-beta-D-ribosylamino)methylideneamino]imidazole-4-carboxamide [RHEA:20049]
  1-(5-phospho-beta-D-ribosyl)-ATP + H2O = 1-(5-phospho-beta-D-ribosyl)-5'-AMP + diphosphate + H(+) [RHEA:22828]
Step 4 of 9: 1-(5-phosphoribosyl)-5-[(5-phosphoribosylamino)methylideneamino]imidazole-4-carboxamide isomerase (EC 5.3.1.16). Genes: hisA (PG1C_10140, A0A0C5J0V3)
  1-(5-phospho-beta-D-ribosyl)-5-[(5-phospho-beta-D-ribosylamino)methylideneamino]imidazole-4-carboxamide = 5-[(5-phospho-1-deoxy-D-ribulos-1-ylimino)methylamino]-1-(5-phospho-beta-D-ribosyl)imidazole-4-carboxamide [RHEA:15469]
Step 5 of 9: imidazole glycerol-phosphate synthase (EC 4.3.2.10). Genes: hisF (PG1C_10135, A0A0C5JMW1)
  5-[(5-phospho-1-deoxy-D-ribulos-1-ylimino)methylamino]-1-(5-phospho-beta-D-ribosyl)imidazole-4-carboxamide + L-glutamine = D-erythro-1-(imidazol-4-yl)glycerol 3-phosphate + 5-amino-1-(5-phospho-beta-D-ribosyl)imidazole-4-carboxamide + L-glutamate + H(+) [RHEA:24793]
Step 5 of 9: imidazole glycerol-phosphate synthase (EC 4.3.2.10); glutaminase (EC 3.5.1.2). Genes: hisH (PG1C_10145, A0A0C5JCQ2)
  5-[(5-phospho-1-deoxy-D-ribulos-1-ylimino)methylamino]-1-(5-phospho-beta-D-ribosyl)imidazole-4-carboxamide + L-glutamine = D-erythro-1-(imidazol-4-yl)glycerol 3-phosphate + 5-amino-1-(5-phospho-beta-D-ribosyl)imidazole-4-carboxamide + L-glutamate + H(+) [RHEA:24793]
  L-glutamine + H2O = L-glutamate + NH4(+) [RHEA:15889]
Step 6 of 9: imidazoleglycerol-phosphate dehydratase (EC 4.2.1.19). Genes: hisB (PG1C_10150, A0A0C5JCS9)
  D-erythro-1-(imidazol-4-yl)glycerol 3-phosphate = 3-(imidazol-4-yl)-2-oxopropyl phosphate + H2O [RHEA:11040]
Step 7 of 9: histidinol-phosphate transaminase (EC 2.6.1.9). Genes: hisC (PG1C_08690, A0A0C5J955), hisC (PG1C_10155, A0A0C5JAB5)
  L-histidinol phosphate + 2-oxoglutarate = 3-(imidazol-4-yl)-2-oxopropyl phosphate + L-glutamate [RHEA:23744]
Step 9 of 9: histidinol dehydrogenase (EC 1.1.1.23). Genes: hisD (PG1C_10240, A0A0C5JAJ5)
  L-histidinol + 2 NAD(+) + H2O = L-histidine + 2 NADH + 3 H(+) [RHEA:20641]

Not placed at a step:
Other members. Genes: hisZ (PG1C_11905, A0A0C5JAV9)

Pathway: L-histidine biosynthesis (amino-acid biosynthesis) in Rugosibacter aromaticivorans.
